One subsystem of AGORA2 Corynebacterium efficiens YS 314, a genome-scale metabolic model of Corynebacterium efficiens YS 314, version 2.01: 12 reactions and 17 genes.

- L-aspartate + ATP => 4-Phospho-L-aspartate + ADP in the cytosol. aspartate kinase, irreversible, encoded by CE_RS01370.
- L-Aspartate 4-semialdehyde + NADP+ + phosphate <=> 4-Phospho-L-aspartate + H+ + NADPH in the cytosol. aspartate-semialdehyde dehydrogenase (EC 1.2.1.11), encoded by CE_RS01375.
- Dihydrolipolprotein + NAD+ => H+ + Lipoylprotein + NADH in the cytosol. glycine-cleavage complex (EC 1.8.1.4), encoded by CE_RS02115 or CE_RS03660.
- L-homoserine + NAD+ <=> L-Aspartate 4-semialdehyde + H+ + NADH in the cytosol. homoserine dehydrogenase (NADH) (EC 1.1.1.3), encoded by CE_RS06475.
- L-homoserine + NADP+ <=> L-Aspartate 4-semialdehyde + H+ + NADPH in the cytosol. homoserine dehydrogenase (NADPH) (EC 1.1.1.3), encoded by CE_RS06475.
- ATP + L-homoserine => ADP + H+ + O-phosphonato-L-homoserine(2-) in the cytosol. homoserine kinase (EC 2.7.1.39), encoded by CE_RS06480.
- H2O + O-phosphonato-L-homoserine(2-) => phosphate + L-threonine in the cytosol. Threonine Synthase (EC 4.2.3.1), encoded by CE_RS10520.
- L-threonine => 2-Oxobutanoate + Ammonium in the cytosol. L-Threonine Deaminase (EC 4.3.1.19), encoded by CE_RS10055.
- 3-Phospho-D-glycerate + NAD+ <=> 3-phosphonatooxypyruvate(3-) + H+ + NADH in the cytosol. 3-Phospho-D-glycerateNAD+ 2-oxidoreductase (EC 1.1.1.95), encoded by CE_RS00675 or CE_RS11220 or CE_RS00665 or CE_RS06910.
- 3-phosphonatooxypyruvate(3-) + L-glutamate => 2-Oxoglutarate + O-Phospho-L-serine in the cytosol. Phosphoserine Transaminase (EC 2.6.1.52), encoded by CE_RS04630.
- H2O + O-Phospho-L-serine => phosphate + L-serine in the cytosol. Phosphoserine Phosphatase (L-Serine) (EC 3.1.3.3), encoded by CE_RS11960 or CE_RS01720 or CE_RS02345.
- L-serine + 5,6,7,8-Tetrahydrofolate <=> Glycine + H2O + 5,10-Methylenetetrahydrofolate in the cytosol. Glycine Hydroxymethyltransferase, Reversible (EC 2.1.2.1), encoded by CE_RS05395.

Subsystem: Glycine, serine, alanine, and threonine metabolism